Amino acids and related molecules in Syntrophaceticus schinkii Sp3
Subsystem of EMBL GEMs Syntrophaceticus schinkii Sp3, a genome-scale metabolic model of Syntrophaceticus schinkii Sp3. It holds 11 reactions and 8 genes.
The model file names no subsystems; reactions are grouped by the subsystem or pathway that their identifiers have in BiGG, VMH, KEGG or MetaCyc, so a group may be only a fragment of its pathway.

1. Dihydroxy acid dehydratase  2 3 dihydroxy 3 methylpentanoate
   (R)-2,3-Dihydroxy-3-methylpentanoate -> H2O + R 2 Oxo 3 methylpentanoate  (cytosol)
   Genes: WP_044664995.1

2. Isoleucine dehydrogenase, EC 1.4.1.20, 1.4.1.9
   H2O + L-Isoleucine + Nicotinamide adenine dinucleotide <-> H+ + Nicotinamide adenine dinucleotide - reduced + Ammonium + R 2 Oxo 3 methylpentanoate  (cytosol)
   Genes: WP_044665374.1

3. 2 3 diketo 5 methylthiopentyl 1 phosphate enolase, EC 3.1.3.77, 5.3.2.5
   2,3-diketo-5-methylthio-1-phosphopentane <-> H+ + 2 hydroxy 3 keto 5 methylthiopentenyl 1 phosphate  (cytosol)

4. 2 hydroxy 3 keto 5 methylthiopentenyl 1 phosphate phophatase
   H2O + 2 hydroxy 3 keto 5 methylthiopentenyl 1 phosphate -> H+ + Phosphate + 1 2 dihydroxy 3 keto 5 methylthiopentene  (cytosol)

5. Imidazole glycerol 3 phosphate synthase, EC 2.4.2.-, 4.1.3.-, 4.3.2.
   L-Glutamine + 5-[(5-phospho-1-deoxyribulos-1-ylamino)methylideneamino]-1-(5-phosphoribosyl)imidazole-4-carboxamide -> 5-Amino-1-(5-Phospho-D-ribosyl)imidazole-4-carboxamide + D-erythro-1-(Imidazol-4-yl)glycerol 3-phosphate + L-Glutamate + 2 H+  (cytosol)
   Genes: WP_044665405.1

6. Histidinol phosphate transaminase, EC 2.6.1.9
   L-Glutamate + 3-(Imidazol-4-yl)-2-oxopropyl phosphate -> 2-Oxoglutarate + H+ + L-Histidinol phosphate  (cytosol)
   Genes: WP_084711148.1

7. Ornithine transacetylase, EC 2.3.1.35
   N2-Acetyl-L-ornithine + L-Glutamate <-> N-Acetyl-L-glutamate + L Ornithine  (cytosol)
   Genes: WP_044665978.1

8. Ornithine carbamoyltransferase, EC 2.1.3.3
   Carbamoyl phosphate + L Ornithine <-> L-Citrulline + H+ + Phosphate  (cytosol)
   Genes: WP_044665982.1

9. Imidazolonepropionase, EC 3.5.2, 3.5.2.7
   H2O + 4-Imidazolone-5-propanoate -> N-Formimidoyl-L-glutamate  (cytosol)
   Genes: WP_044665579.1

10. Phosphoribosyl AMP cyclohydrolase, EC 3.5.4.19
   H+ + H2O + 1-(5-Phosphoribosyl)-AMP -> 1-(5-Phosphoribosyl)-5-[(5-phosphoribosylamino)methylideneamino]imidazole-4-carboxamide  (cytosol)
   Genes: WP_044665394.1

11. 5 deoxyribos 5 ylhomocysteinase, EC 4.4.1.21
   H2O + S-Ribosyl-L-homocysteine -> L-Homocysteine + D-Ribose  (cytosol)